EMBL GEMs Erythrobacter atlanticus s21 N3, a genome-scale metabolic model of Erythrobacter atlanticus s21 N3: subsystems with one or two reactions
The model file names no subsystems; reactions are grouped by the subsystem or pathway that their identifiers have in BiGG, VMH, KEGG or MetaCyc, so a group may be only a fragment of its pathway.

Urea cycle and metabolism of amino groups
1. 4-Aminobutyraldehyde:NAD+ oxidoreductase (4ABUTD), EC 1.2.1.3
   4-Aminobutanal + H2O + NADP+ → 4-Aminobutanoate + 2 H+ + NADPH  (cytosol)
   Genes: WP_048886494.1

Aminosugars metabolism
1. Phosphoacetylglucosamine mutase (ACGAMPM), EC 5.4.2.3
   N-Acetyl-D-glucosamine 6-phosphate ⇌ N-Acetyl-D-glucosamine 1-phosphate  (cytosol)

Nucleotides
1. Adenylate kinase (d form) (ADKd)
   DAMP + DATP ⇌ 2 DADP  (cytosol)
   Genes: WP_048885377.1
2. Sulfate adenylyltransferase (SADT), EC 2.7.7.4
   ATP + H+ + Sulfate → Adenosine 5'-phosphosulfate + Diphosphate  (cytosol)
   Genes: WP_048884877.1 and WP_048884878.1

Coenzymes and prosthetic groups
1. 4 amino 5 hydroxymethyl 2 methylpyrimidine synthetase (AHMMPS_1)
   5-amino-1-(5-phospho-D-ribosyl)imidazole + H2O → 4-Amino-5-hydroxymethyl-2-methylpyrimidine + Glycolaldehyde + 0.5 O2 + Phosphate  (cytosol)
   Genes: WP_048886302.1

Amino Acid Metabolism
1. L-alanine dehydrogenase (ALAD_L), EC 1.4.1.1
   L-Alanine + H2O + NAD+ → H+ + NADH + Ammonium + Pyruvate  (cytosol)
   Genes: WP_048884431.1
2. Ornithine transacetylase (ORNTAC), EC 2.3.1.35
   N2-Acetyl-L-ornithine + L-Glutamate ⇌ N-Acetyl-L-glutamate + Ornithine  (cytosol)
   Genes: WP_048884522.1 or WP_048886890.1

Redox Metabolism
1. Peroxidase (multiple substrates) (PRDX), EC 1.11.1.7
   Hydrogen peroxide + Methanol → Formaldehyde + 2 H2O  (cytosol)
   Genes: WP_048884927.1
2. Aldehyde dehydrogenase  formaldehyde  NAD (ALDD1), EC 1.2.1.46
   Formaldehyde + H2O + NAD+ → Formate + 2 H+ + NADH  (cytosol)
   Genes: WP_048886494.1 or WP_063612678.1

Purine metabolism
1. Allantoin transport in via proton symport (ALLTNt2r)
   Allantoin [extracellular space] + H+ [extracellular space] ⇌ Allantoin [cytosol] + H+ [cytosol]
2. Nucleoside diphosphate kinase  ATPIDP (NDPK9), EC 2.7.4.6
   ATP + IDP → ADP + ITP  (cytosol)

Starch and sucrose metabolism
1. Beta-glucoside kinase (BGLK)
   ATP + H2O + Cellobiose → ADP + D-Glucose 6-phosphate + D-Glucose + H+  (cytosol)
2. Maltose phosphorylase (MPL), EC 2.4.1.8
   Maltose + Phosphate → D-Glucose + Beta D Glucose 1 phosphate  (cytosol)
   Genes: WP_048885113.1

Cellulose Metabolism
1. Cellobiose phosphorylase (CEPA), EC 2.4.1.20
   Phosphate + Cellobiose ⇌ D-Glucose 1-phosphate + D-Glucose  (cytosol)
   Genes: WP_048886759.1

Membrane bioenergetics
1. Menauinol oxidase  72 protons (CYTB_B3)
   4 H+ [cytosol] + 0.5 O2 [cytosol] + Menaquinol 7 [cytosol] → H2O [cytosol] + 4 H+ [extracellular space] + Menaquinone 7 [cytosol]
2. NADH dehydrogenase  Menaquinone 7  no proton (NADH4)
   H+ + NADH + Menaquinone 7 → NAD+ + Menaquinol 7  (cytosol)
   Genes: WP_082347915.1

Pyrimidine metabolism
1. DCTP deaminase (DCTPD2), EC 3.5.4.13
   CTP + H+ + H2O → Ammonium + UTP  (cytosol)
   Genes: WP_048884805.1

Secondary transporters
1. 2-dehydro-3-deoxy-D-gluconate transport via proton symport, reversible (DDGLCNt2r)
   2-Dehydro-3-deoxy-D-gluconate [extracellular space] + H+ [extracellular space] ⇌ 2-Dehydro-3-deoxy-D-gluconate [cytosol] + H+ [cytosol]

Folate biosynthesis
1. Dihydroneopterin aldolase (DHNPA_1)
   Dihydroneopterin → Glycolaldehyde + 2 Amino 4 hydroxy 6 hydroxymethyl 7 8 dihydropteridine  (cytosol)
2. Dihydropteroate synthase (DHPS)
   4-Aminobenzoate + 2 Amino 4 hydroxy 6 hydroxymethyl 7 8 dihydropteridine → Dihydropteroate + H2O  (cytosol)
   Genes: WP_048885975.1

UTP/CTP de novo Synthesis
1. DHORD3, EC 1.3.3.1
   (S)-Dihydroorotate + Menaquinone 6 ⇌ Orotate + Menaquinol 6  (cytosol)
   Genes: WP_048884560.1

Riboflavin metabolism
1. GTP cyclohydrolase II (GTPCII)
   GTP + 3 H2O → Formate + 2 H+ + Diphosphate + 2 5 Diamino 6 hydroxy 4 5 phosphoribosylamino pyrimidine  (cytosol)
   Genes: WP_048884444.1 or WP_048885865.1
2. Diaminohydroxyphosphoribosylaminopyrimidine deaminase (DHPPDA)
   H+ + H2O + 2 5 Diamino 6 hydroxy 4 5 phosphoribosylamino pyrimidine → 5-Amino-6-(5'-phosphoribosylamino)uracil + Ammonium  (cytosol)
   Genes: WP_048887026.1

Respiratory chain
1. FADOX
   FADH2 + Menaquinone 6 → FAD + Menaquinol 6  (cytosol)
2. FRDO, EC 1.18.1.2
   NADP+ + Reduced ferredoxin ⇌ H+ + NADPH + Oxidized ferredoxin  (cytosol)
   Genes: WP_048885513.1 and WP_048886851.1

Fructose and mannose metabolism
1. D Fructose 1 phosphate D glyceraldehyde 3 phosphate lyase (FBA2), EC 4.1.2.13
   D-Fructose 1-phosphate ⇌ Dihydroxyacetone phosphate + D-Glyceraldehyde  (cytosol)
2. Mannose 1 phosphate guanylyltransferase (MAN1PT), EC 2.7.7.13
   GTP + H+ + D-Mannose 1-phosphate → GDP-D-mannose + Diphosphate  (cytosol)
   Genes: WP_048884851.1 or WP_048885674.1

Galactose metabolism
1. Galactose 1 phosphate uridylyltransferase (GALT), EC 2.7.7.64
   Alpha-D-Galactose 1-phosphate + H+ + UTP ⇌ Diphosphate + UDPgalactose  (cytosol)

One carbon pool by folate
1. Glycine cleavage complex (GCCb), EC 2.1.2.10
   5,6,7,8-Tetrahydrofolate + S Aminomethyldihydrolipoylprotein → 5,10-Methylenetetrahydrofolate + Ammonium + Dihydrolipolprotein  (cytosol)

Membrane Metabolism
1. GGLUCT2
   5 L Glutamyl L alanine → L-Alanine + 5-Oxoproline  (cytosol)

Glyoxylate and dicarboxylate metabolism
1. Glyoxylate oxidase (GLXO1)
   Glyoxylate + H2O + NAD+ → 2 H+ + NADH + Oxalate  (cytosol)
   Genes: WP_048886494.1 or WP_063612678.1

Glycerolipid metabolism
1. D-Glyceraldehyde dehydrogenase (GLYALDDr), EC 1.2.1.3
   D-Glyceraldehyde + H2O + NAD+ → (R)-Glycerate + 2 H+ + NADH  (cytosol)
   Genes: WP_048886494.1 or WP_063612678.1

Glyoxylate Metabolism
1. Glycerate kinase (GLYCK), EC 2.7.1.31
   ATP + (R)-Glycerate → 3-Phospho-D-glycerate + ADP + H+  (cytosol)
   Genes: WP_048886059.1

Other Amino Acid Metabolism
1. G glutamyltransferase (GTMLT), EC 2.3.2.2
   L-Alanine + Reduced glutathione → Cys-Gly + 5 L Glutamyl L alanine  (cytosol)

Putative Transporters
1. 3-hydroxycinnamic acid transport via proton symport, reversible (HCINNMt2r)
   3-hydroxycinnamic acid [extracellular space] + H+ [extracellular space] ⇌ 3-hydroxycinnamic acid [cytosol] + H+ [cytosol]
   Genes: WP_082863837.1
2. 3-(3-hydroxyphenyl)propionate transport via proton symport, reversible (HPPPNt2r)
   3-(3-hydroxy-phenyl)propionate [extracellular space] + H+ [extracellular space] ⇌ 3-(3-hydroxy-phenyl)propionate [cytosol] + H+ [cytosol]
   Genes: WP_082863837.1

Butanoate metabolism
1. HCO3 equilibration reaction (HCO3E), EC 4.2.1.1
   CO2 + H2O ⇌ H+ + Bicarbonate  (cytosol)
   Genes: WP_048885846.1 (can also be spontaneous)

Energy Metabolism
1. Ferredoxin NADPH linked hydrogenase (HYDFDN2r)
   2 H2 + NADP+ + Ferredoxin (oxidized form 4:2) ⇌ 3 H+ + NADPH + Ferredoxin (reduced form 4:2)  (cytosol)
2. NADH dehydrogenase (NADHDH)
   3 H+ [cytosol] + NADH [cytosol] + Ubiquinone [cytosol] → NAD+ [cytosol] + 2 H+ [extracellular space] + Ubiquinol [cytosol]
   Genes: WP_082863684.1

Inositol phosphate metabolism
1. Myo Inositol 1 phosphate synthase (MI1PS), EC 5.5.1.4
   D-Glucose 6-phosphate → 1D-myo-Inositol 1-phosphate  (cytosol)
   Genes: WP_048884850.1 or WP_048885610.1

1 2 Propanediol Catabolism
1. Methylmalonate-semialdehyde dehydrogenase (propanol) (MMSAD2), EC 1.2.1.87
   CoA + NAD+ + Propanal ⇌ H+ + NADH + Propanoyl-CoA  (cytosol)
   Genes: WP_048886771.1

Inositol Metabolism
1. Methylmalonate-semialdehyde dehydrogenase (malonic semialdehyde) (MMSAD3), EC 1.2.1.27
   CoA + Malonate semialdehyde + NAD+ → Acetyl-CoA + CO2 + NADH  (cytosol)
   Genes: WP_048886771.1

Propanoate metabolism
1. (S)-Methylmalonate semialdehyde:NAD+ oxidoreductase (CoA-propanoylating) (MMTSAO), EC 1.2.1.27
   CoA + NAD+ + (S)-Methylmalonate semialdehyde → CO2 + NADH + Propanoyl-CoA  (cytosol)
2. Propionyl-CoA carboxylase (PPCOAC), EC 6.4.1.3
   ATP + Bicarbonate + Propanoyl-CoA → ADP + H+ + (S)-Methylmalonyl-CoA + Phosphate  (cytosol)
   Genes: WP_048886443.1

NAD Metabolism
1. Nicotinate-mononucleotide adenylyltransferase (NADS2), EC 6.3.5.1
   ATP + Deamino-NAD+ + L-Glutamine + H2O → AMP + L-Glutamate + H+ + NAD+ + Diphosphate  (cytosol)
   Genes: WP_048885413.1

Biomass and maintenance functions
1. Nucleoside-triphosphatase (ATP) (NTP1), EC 3.6.4.9
   ATP + H2O → ADP + H+ + Phosphate  (cytosol)
   Genes: WP_048884782.1 or WP_048885812.1
2. ATP maintenance requirement (ATPM), EC 3.6.1.15, 3.6.1.3, 3.6.1.5
   ATP + H2O → ADP + H+ + Phosphate  (cytosol)
   Genes: none (spontaneous)

Glutathione metabolism
1. 5-Oxoproline amidohydrolase (ATP-hydrolysing) (ir) (OPAH), EC 3.5.2.9
   ATP + 2 H2O + 5-Oxoproline → ADP + L-Glutamate + H+ + Phosphate  (cytosol)
   Genes: WP_048886428.1

Respiration
1. Polyphosphate kinase (PPK2r)
   ATP + Diphosphate → ADP + Inorganic triphosphate  (cytosol)
   Genes: WP_048884393.1 or WP_048886405.1
2. Polyphosphate kinase (PPKr)
   ATP + Phosphate → ADP + Diphosphate  (cytosol)
   Genes: WP_048884393.1 or WP_048886405.1

Vitamin B6 metabolism
1. Pyridoxine oxidase (PYDXNO), EC 1.4.3.5
   O2 + Pyridoxine → Hydrogen peroxide + Pyridoxal  (cytosol)
   Genes: WP_048884632.1

Pyridoxine Metabolism
1. Pyridoxal oxidase (PYDXO), EC 1.4.3.5
   2 Hydrogen peroxide + Pyridoxamine → 2 H2O + Ammonium + 0.5 O2 + Pyridoxal  (cytosol)
   Genes: WP_048884632.1

Pentose and glucuronate interconversions
1. Ribitol transport in via proton symporter (Rbtt2)
   H+ [extracellular space] + Ribitol [extracellular space] → H+ [cytosol] + Ribitol [cytosol]
2. Ribitol dehydrogenase (RBTDG), EC 1.1.1.56
   NAD+ + Ribitol ⇌ H+ + NADH + D-Ribulose  (cytosol)
   Genes: WP_048885496.1

Oxidoreduction of electron transfer metabolites
1. Succinyl-coA reductase (NADPH) (SSCOARy), EC 1.2.1.76
   H+ + NADPH + Succinyl-CoA ⇌ CoA + NADP+ + Succinic semialdehyde  (cytosol)
   Genes: WP_048887044.1

Cofactor and Prosthetic Group Metabolism
1. Hydrogen peroxide reductase (thioredoxin) (THIORDXi), EC 1.11.1.16
   Hydrogen peroxide + Reduced thioredoxin → 2 H2O + Oxidized thioredoxin  (cytosol)
   Genes: WP_048884500.1 and WP_048885677.1

Aminosugar metabolism
1. UDP-N-acetyl-D-glucosamine 2-epimerase (Hydrolysis) (UAG2EMA), EC 5.1.3.7
   H2O + UDP-N-acetyl-D-glucosamine → N-Acetyl-D-mannosamine + H+ + UDP  (cytosol)
   Genes: WP_082863891.1